Glycolysis in Pelotomaculum schinkii

Class: Carbohydrate degradation. Proteins placed by automatic annotation (unreviewed entries).

Sub-pathway: D-glyceraldehyde 3-phosphate and glycerone phosphate from D-glucose
Step 2 of 4: glucose-6-phosphate isomerase (EC 5.3.1.9). Genes: pgi (Psch_04061, A0A4Y7R5W3)
  alpha-D-glucose 6-phosphate = beta-D-fructose 6-phosphate [RHEA:11816]
Step 3 of 4: 6-phosphofructokinase (EC 2.7.1.11). Genes: pfkA (Psch_03573, A0A4Y7R837), pfkA1 (Psch_00428, A0A4Y7RCZ1)
  beta-D-fructose 6-phosphate + ATP = beta-D-fructose 1,6-bisphosphate + ADP + H(+) [RHEA:16109]

Sub-pathway: D-glyceraldehyde 3-phosphate from glycerone phosphate
Step 1 of 1: triose-phosphate isomerase (EC 5.3.1.1). Genes: tpiA (Psch_04071, A0A4Y7R5X5)
  D-glyceraldehyde 3-phosphate = dihydroxyacetone phosphate [RHEA:18585]

Sub-pathway: pyruvate from D-glyceraldehyde 3-phosphate
Step 2 of 5: phosphoglycerate kinase (EC 2.7.2.3). Genes: pgk (Psch_04070, A0A4Y7R5U6)
  (2R)-3-phosphoglycerate + ATP = (2R)-3-phospho-glyceroyl phosphate + ADP [RHEA:14801]
Step 3 of 5: phosphoglycerate mutase (2,3-diphosphoglycerate-dependent) (EC 5.4.2.11); phosphoglycerate mutase (2,3-diphosphoglycerate-independent) (EC 5.4.2.12). Genes: gpmI_2 (Psch_04072, A0A4Y7R6F9)
  (2R)-2-phosphoglycerate = (2R)-3-phosphoglycerate [RHEA:15901]
Step 4 of 5: phosphopyruvate hydratase (EC 4.2.1.11). Genes: eno (Psch_04073, A0A4Y7R667)
  (2R)-2-phosphoglycerate = phosphoenolpyruvate + H2O [RHEA:10164]
Step 5 of 5: pyruvate kinase (EC 2.7.1.40). Genes: pyk (Psch_03574, A0A4Y7R7R9)
  pyruvate + ATP = phosphoenolpyruvate + ADP + H(+) [RHEA:18157]
